Pathway: Protein processing in endoplasmic reticulum - Gambusia affinis (western mosquitofish)
KEGG pathway gaf04141
Organism: Gambusia affinis (western mosquitofish) (Eukaryotes > Animals > Fishes > other Teleostei)
Projected from a reference pathway through KEGG orthologs, so not all of it need apply to this organism.
Class: Genetic Information Processing > Folding, sorting and degradation

The endoplasmic reticulum (ER) is a subcellular organelle where proteins are folded with the help of lumenal chaperones. Newly synthesized peptides enter the ER via the sec61 pore and are glycosylated. Correctly folded proteins are packaged into transport vesicles that shuttle them to the Golgi complex. Misfolded proteins are retained within the ER lumen in complex with molecular chaperones. Proteins that are terminally misfolded bind to BiP and are directed toward degradation through the proteasome in a process called ER-associated degradation (ERAD). Accumulation of misfolded proteins in the ER causes ER stress and activates a signaling pathway called the unfolded protein response (UPR). In certain severe situations, however, the protective mechanisms activated by the UPR are not sufficient to restore normal ER function and cells die by apoptosis.

Interactions and regulation (reference wiring, genes placed by orthology):
Key: -> activation, -| inhibition, => induced expression, =| repressed expression, --- binding, -+- dissociation, ..> indirect effect, -/- lost interaction, ... state change.
sec13/sec31b/sec31a --- sec23a group (sec23a, sec23b, sec24c, sec24b, sec24a, sec24d, si:dkey-13n15.2); sar1b/sar1ab/sar1aa
preb -> sar1b/sar1ab/sar1aa
ero1a/ero1b -> p4hb group (p4hb, pdia4, pdia6, txndc5)
bcap31 --- the complex of ssr1 group (ssr1, ssr2, ssr3, ssr4, 122833990 [SSR1]) + sec61a1a group (sec61a1a, sec61b, sec61g, 122834345 [SEC61A])
122835393 [SVIP] -| ubxn1 group (ubxn1, ubxn4, ubxn2a, ubxn6, nsfl1c); nploc4
122835393 [SVIP] --- vcp/zgc:136908
ubxn1 group --- vcp/zgc:136908
nploc4 --- vcp/zgc:136908; ufd1l
eif2ak3 -> eif2s1b (phosphorylation)
eif2ak3 -> nfe2l2a/nfe2
eif2s1b -> atf4a/atf4b
atf4a/atf4b -> ddit3
ddit3 -| bcl2b
nfe2l2a/nfe2 -> ddit3
wfs1b/wfs1a -| atf6/atf6b
atf6/atf6b -> ddit3
ern2/122822512 [ERN1] -> traf2b/122819276 [TRAF2]/122827742 [TRAF2]; xbp1
traf2b/122819276 [TRAF2]/122827742 [TRAF2] -> map3k5/si:ch211-1i11.3
map3k5/si:ch211-1i11.3 -> map2k7
map2k7 -> mapk10 group (mapk10, mapk8b, mapk8a, mapk9)
xbp1 -> ddit3
bcl2b -| zgc:153993/122821472 [BAX]/122821473 [BAX]
zgc:153993/122821472 [BAX]/122821473 [BAX] -> capn1 group (capn1, 122845740 [CAPN1], 122845742 [CAPN1], 122829987 [CAPN1], 122842934 [CAPN1], 122829988 [CAPN2], 122842935 [CAPN2], 122842936 [CAPN2])

Genes:
122834345: protein transport protein Sec61 subunit alpha-like 1 [K10956]
sec61a1a (122834687): protein transport protein Sec61 subunit alpha-like 1 [K10956]
sec61b (122831233): protein transport protein Sec61 subunit beta [K09481]
sec61g (122824537): protein transport protein Sec61 subunit gamma [K07342]
sec62 (122841836): translocation protein SEC62 [K12275]
sec63 (122825424): translocation protein SEC63 homolog [K09540]
rpn1 (122834374): dolichyl-diphosphooligosaccharide--protein glycosyltransferase subunit 1 [K12666]
rpn2 (122834016): dolichyl-diphosphooligosaccharide--protein glycosyltransferase subunit 2 [K12667]
dad1 (122841825): dolichyl-diphosphooligosaccharide--protein glycosyltransferase subunit DAD1 [K12668]
ddost (122824770): dolichyl-diphosphooligosaccharide--protein glycosyltransferase 48 kDa subunit [K12670]
stt3a (122845175): dolichyl-diphosphooligosaccharide--protein glycosyltransferase subunit STT3A [K07151; EC 2.4.99.18]
122831300: dolichyl-diphosphooligosaccharide--protein glycosyltransferase subunit STT3B-like [K07151; EC 2.4.99.18]
122843380: dolichyl-diphosphooligosaccharide--protein glycosyltransferase subunit STT3B [K07151; EC 2.4.99.18]
122836855: magnesium transporter protein 1-like isoform X1 [K19478]
tusc3 (122829888): tumor suppressor candidate 3 [K19478]
ostc (122820616): oligosaccharyltransferase complex subunit ostc [K26501]
tmem258 (122835708): transmembrane protein 258 [K26502]
mogs (122829917): mannosyl-oligosaccharide glucosidase isoform X1 [K01228; EC 3.2.1.106]
ckap4 (122826183): cytoskeleton-associated protein 4 [K13999]
rrbp1a (122842937): ribosome-binding protein 1a isoform X1 [K14000]
sil1 (122837043): nucleotide exchange factor SIL1 isoform X1 [K14001]
hyou1 (122845065): hypoxia up-regulated protein 1 isoform X1 [K09486]
hspa5 (122819399): endoplasmic reticulum chaperone BiP [K09490; EC 5.6.1.10]
dnajb11 (122839502): dnaJ homolog subfamily B member 11 [K09517]
dnajc1 (122841838): dnaJ homolog subfamily C member 1 [K09521]
dnajc3b (122820100): dnaJ homolog subfamily C member 3b [K09523]
dnajc3a (122839373): dnaJ homolog subfamily C member 3a isoform X1 [K09523]
dnajc10 (122840117): dnaJ homolog subfamily C member 10 isoform X1 [K09530; EC 1.8.4.-]
hsp90b1 (122835227): endoplasmin [K09487]
ganabb (122836958): neutral alpha-glucosidase AB isoform X1 [K05546; EC 3.2.1.207]
122820601: glucosidase 2 subunit beta-like isoform X1 [K08288]
prkcsh (122821538): glucosidase 2 subunit beta [K08288]
canx (122836729): calnexin isoform X1 [K08054]
pdia8 (122843872): protein disulfide isomerase family A, member 8 [K08056; EC 5.3.4.1]
pdia3 (122835858): protein disulfide-isomerase A3 [K08056; EC 5.3.4.1]
calr3b (122841566): calreticulin 3b [K08057]
calr (122838972): calreticulin [K08057]
man1a1 (122825267): mannosyl-oligosaccharide 1,2-alpha-mannosidase IA [K01230; EC 3.2.1.113]
122831705: mannosyl-oligosaccharide 1,2-alpha-mannosidase IA [K01230; EC 3.2.1.113]
man1a2 (122839778): mannosyl-oligosaccharide 1,2-alpha-mannosidase IB [K01230; EC 3.2.1.113]
man1b1a (122819517): endoplasmic reticulum mannosyl-oligosaccharide 1,2-alpha-mannosidase [K23741; EC 3.2.1.209]
man1b1b (122827851): mannosidase, alpha, class 1B, member 1b [K23741; EC 3.2.1.209]
lman2 (122836857): vesicular integral-membrane protein VIP36 isoform X1 [K10082]
lman1 (122819609): protein ERGIC-53 [K10080]
preb (122830656): prolactin regulatory element-binding protein [K14003]
sar1b (122845271): GTP-binding protein SAR1b [K07953; EC 3.6.5.-]
sar1ab (122843011): secretion associated, Ras related GTPase 1Ab [K07953; EC 3.6.5.-]
sar1aa (122822887): GTP-binding protein SAR1b [K07953; EC 3.6.5.-]
sec13 (122834558): protein SEC13 homolog [K14004]
sec31b (122823317): protein transport protein Sec31A [K14005]
sec31a (122819745): protein transport protein Sec31A isoform X1 [K14005]
sec23a (122846057): protein transport protein Sec23A [K14006]
sec23b (122829265): protein transport protein Sec23B [K14006]
sec24c (122823481): LOW QUALITY PROTEIN: protein transport protein Sec24C [K14007]
sec24b (122837056): protein transport protein Sec24B isoform X1 [K14007]
sec24a (122844929): protein transport protein Sec24A isoform X1 [K14007]
sec24d (122819823): protein transport protein Sec24D isoform X1 [K14007]
si:dkey-13n15.2 (122828220): protein transport protein Sec24C [K14007]
uggt1 (122846263): UDP-glucose:glycoprotein glucosyltransferase 1 isoform X1 [K11718; EC 2.4.1.-]
uggt2 (122839372): UDP-glucose:glycoprotein glucosyltransferase 2 isoform X1 [K11718; EC 2.4.1.-]
edem1 (122833593): ER degradation-enhancing alpha-mannosidase-like protein 1 [K10084]
edem2 (122837675): ER degradation-enhancing alpha-mannosidase-like protein 2 [K10085]
si:ch211-282j22.3 (122819511): LOW QUALITY PROTEIN: ER degradation-enhancing alpha-mannosidase-like protein 3 [K10086]
edem3 (122838207): ER degradation-enhancing alpha-mannosidase-like protein 3 isoform X1 [K10086]
p4hb (122829062): protein disulfide-isomerase [K09580; EC 5.3.4.1]
pdia4 (122823914): protein disulfide-isomerase A4 isoform X1 [K09582; EC 5.3.4.1]
pdia6 (122825779): protein disulfide-isomerase A6 isoform X1 [K09584; EC 5.3.4.1]
txndc5 (122824019): thioredoxin domain-containing protein 5 isoform X1 [K13984; EC 5.3.4.1]
ero1a (122845256): ERO1-like protein alpha [K10950; EC 1.8.4.-]
ero1b (122829831): ERO1-like protein beta isoform X1 [K10976; EC 1.8.4.-]
os9 (122834727): protein OS-9 isoform X1 [K10088]
erlec1 (122842550): endoplasmic reticulum lectin 1 [K14008]
ssr1 (122824453): translocon-associated protein subunit alpha isoform X1 [K13249]
122833990: translocon-associated protein subunit alpha-like [K13249]
ssr2 (122843966): translocon-associated protein subunit beta [K13250]
ssr3 (122833282): translocon-associated protein subunit gamma [K13251]
ssr4 (122837650): translocon-associated protein subunit delta [K04571]
bcap31 (122843705): B-cell receptor-associated protein 31 [K14009]
tram1 (122824166): translocating chain-associated membrane protein 1 [K14010]
zgc:113278 (122829336): translocating chain-associated membrane protein 1-like 1-like [K14010]
derl1 (122831536): derlin-1 [K11519]
derl2 (122847214): derlin-2 [K13989]
122828211: derlin-3-like isoform X1 [K13989]
ubxn1 (122836956): UBX domain-containing protein 1 [K24348]
ubxn4 (122840126): UBX domain-containing protein 4 [K24348]
ubxn2a (122825232): UBX domain-containing protein 2A [K24349]
ubxn6 (122838422): UBX domain-containing protein 6 isoform X1 [K14011]
nsfl1c (122830620): NSFL1 cofactor p47 isoform X1 [K14012]
122835393: small VCP/p97-interacting protein isoform X1 [K14014]
vcp (122828727): transitional endoplasmic reticulum ATPase [K13525]
zgc:136908 (122829701): transitional endoplasmic reticulum ATPase isoform X1 [K13525]
nploc4 (122823191): nuclear protein localization protein 4 homolog [K14015]
ufd1l (122826546): ubiquitin recognition factor in ER-associated degradation protein 1 [K14016]
hspa1b (122837131): heat shock 70 kDa protein-like [K03283]
hspa8 (122845062): heat shock cognate 71 kDa protein [K03283]
hsc70 (122831349): heat shock cognate 71 kDa protein [K03283]
hspa8b (122832704): heat shock protein family A (Hsp70) member 8b [K03283]
122821641: heat shock 70 kDa protein 1 [K03283]
dnaja1 (122829405): dnaJ homolog subfamily A member 1 [K09502]
dnaja2a (122845463): dnaJ homolog subfamily A member 2a [K09503]
dnaja2b (122835530): dnaJ homolog subfamily A member 2b [K09503]
dnajb1a (122821454): dnaJ homolog subfamily B member 1a [K09507]
dnajb1b (122829702): dnaJ homolog subfamily B member 1b [K09507]
dnajb2 (122840343): dnaJ homolog subfamily B member 2 isoform X1 [K09508]
dnajb12b (122823315): dnaJ homolog subfamily B member 12b [K09518]
dnajb12a (122843018): dnaJ homolog subfamily B member 12a isoform X1 [K09518]
dnajc5gb (122845563): dnaJ (Hsp40) homolog, subfamily C, member 5 gamma b isoform X1 [K09525]
122841611: dnaJ homolog subfamily C member 5-like [K09525]
dnajc5ga (122825207): dnaJ (Hsp40) homolog, subfamily C, member 5 gamma a isoform X1 [K09525]
dnajc5ab (122832431): dnaJ homolog subfamily C member 5 [K09525]
dnajc5aa (122832796): dnaJ (Hsp40) homolog, subfamily C, member 5aa [K09525]
hsp90aa1.2 (122825483): heat shock protein 90, alpha (cytosolic), class A member 1, tandem duplicate 2 [K04079]
hsp90aa1.1 (122825484): heat shock protein HSP 90-alpha 1 [K04079]
hsp90ab1 (122825720): heat shock protein HSP 90-beta [K04079]
hspa4l (122846597): heat shock 70 kDa protein 4L [K09485]
bag1 (122841849): BAG family molecular chaperone regulator 1 [K09555]
bag2 (122842472): BAG family molecular chaperone regulator 2 isoform X1 [K09556]
hspbp1 (122822355): hsp70-binding protein 1 [K09562]
cryaa (122827008): alpha-crystallin A chain [K09541]
cryabb (122844426): crystallin, alpha B, b isoform X1 [K09542]
hspb6 (122831378): heat shock protein beta-6 isoform X1 [K09542]
yod1 (122833812): ubiquitin thioesterase OTU1 isoform X1 [K13719; EC 3.1.2.-]
plaa (122820397): phospholipase A-2-activating protein isoform X1 [K14018]
rad23b (122819644): UV excision repair protein RAD23 homolog B isoform X1 [K10839]
rad23aa (122821405): RAD23 homolog A, nucleotide excision repair protein a [K10839]
122828715: ubiquilin-1-like isoform X1 [K04523]
ubqln4 (122843644): ubiquilin-4 isoform X1 [K04523]
ngly1 (122843185): peptide-N(4)-(N-acetyl-beta- glucosaminyl)asparagine amidase isoform X1 [K01456; EC 3.5.1.52]
atxn3 (122846676): ataxin-3 isoform X1 [K11863; EC 3.4.22.-]
ube4b (122834449): ubiquitin conjugation factor E4 B isoform X1 [K10597; EC 2.3.2.27]
eif2ak3 (122846077): eukaryotic translation initiation factor 2-alpha kinase 3 isoform X1 [K08860; EC 2.7.11.1]
eif2s1b (122825718): eukaryotic translation initiation factor 2 subunit 1b [K03237]
nfe2l2a (122840386): nuclear factor erythroid 2-related factor 2a [K05638]
nfe2 (122828240): transcription factor NF-E2 45 kDa subunit [K05638]
atf4a (122830317): cyclic AMP-dependent transcription factor ATF-4 [K04374]
atf4b (122822234): activating transcription factor 4b [K04374]
ddit3 (122833414): DNA damage-inducible transcript 3 protein [K04452]
bcl2b (122841204): apoptosis regulator Bcl-2 [K02161]
atf6 (122839087): cyclic AMP-dependent transcription factor ATF-6 alpha isoform X1 [K09054]
atf6b (122844144): cyclic AMP-dependent transcription factor ATF-6 beta isoform X1 [K09049]
wfs1b (122836643): wolframin [K14020]
wfs1a (122829078): wolframin isoform X1 [K14020]
mbtps1 (122834955): membrane-bound transcription factor site-1 protease [K08653; EC 3.4.21.112]
mbtps2 (122823952): membrane-bound transcription factor site-2 protease [K07765; EC 3.4.24.85]
xbp1 (122828669): LOW QUALITY PROTEIN: X-box-binding protein 1 [K09027]
122822512: serine/threonine-protein kinase/endoribonuclease IRE1-like [K08852; EC 2.7.11.1, 3.1.26.-]
ern2 (122829844): serine/threonine-protein kinase/endoribonuclease IRE1 isoform X1 [K08852; EC 2.7.11.1, 3.1.26.-]
122819276: TNF receptor-associated factor 2-like [K03173; EC 2.3.2.27]
traf2b (122819462): TNF receptor-associated factor 2 isoform X1 [K03173; EC 2.3.2.27]
122827742: TNF receptor-associated factor 2-like [K03173; EC 2.3.2.27]
map3k5 (122825130): mitogen-activated protein kinase kinase kinase 5 [K04426; EC 2.7.11.25]
si:ch211-1i11.3 (122831685): mitogen-activated protein kinase kinase kinase 5 isoform X1 [K04426; EC 2.7.11.25]
map2k7 (122830227): dual specificity mitogen-activated protein kinase kinase 7 isoform X1 [K04431; EC 2.7.12.2]
mapk10 (122846859): mitogen-activated protein kinase 10 isoform X1 [K04440; EC 2.7.11.24]
mapk8b (122823403): mitogen-activated protein kinase 8 isoform X1 [K04440; EC 2.7.11.24]
mapk8a (122842229): mitogen-activated protein kinase 8 isoform X1 [K04440; EC 2.7.11.24]
mapk9 (122836543): mitogen-activated protein kinase 9 isoform X1 [K04440; EC 2.7.11.24]
zgc:153993 (122819457): apoptosis regulator BAX [K02159]
122821472: apoptosis regulator BAX-like isoform X1 [K02159]
122821473: apoptosis regulator BAX-like [K02159]
122845740: calpain-A-like [K01367; EC 3.4.22.52]
122845742: calpain-A-like [K01367; EC 3.4.22.52]
122829987: calpain-1 catalytic subunit-like isoform X1 [K01367; EC 3.4.22.52]
capn1 (122820130): calpain-1 catalytic subunit [K01367; EC 3.4.22.52]
122842934: calpain-1 catalytic subunit-like [K01367; EC 3.4.22.52]
122829988: calpain-2 catalytic subunit-like isoform X1 [K03853; EC 3.4.22.53]
122842935: calpain-2 catalytic subunit-like isoform X1 [K03853; EC 3.4.22.53]
122842936: calpain-2 catalytic subunit-like [K03853; EC 3.4.22.53]
122841528: E3 ubiquitin-protein ligase MARCHF6-like isoform X1 [K10661; EC 2.3.2.27]
122823889: E3 ubiquitin-protein ligase MARCHF6-like [K10661; EC 2.3.2.27]
ube2j1 (122824865): ubiquitin-conjugating enzyme E2 J1 [K10578; EC 2.3.2.23]
ube2j2 (122834203): ubiquitin-conjugating enzyme E2 J2 [K04554; EC 2.3.2.23]
ube2g1a (122844743): ubiquitin-conjugating enzyme E2 G1a [K10575; EC 2.3.2.23]
122828821: ubiquitin-conjugating enzyme E2 G1-like [K10575; EC 2.3.2.23]
ube2g2 (122839741): ubiquitin-conjugating enzyme E2 G2 [K04555; EC 2.3.2.23]
syvn1 (122837212): E3 ubiquitin-protein ligase synoviolin [K10601; EC 2.3.2.27]
rnf5 (122843362): E3 ubiquitin-protein ligase RNF5 isoform X1 [K10666; EC 2.3.2.27]
rnf185 (122847180): E3 ubiquitin-protein ligase RNF185 [K10666; EC 2.3.2.27]
selenos (122841066): selenoprotein S [K14025]
sel1l (122824929): LOW QUALITY PROTEIN: protein sel-1 homolog 1 [K14026]
herpud1 (122835896): homocysteine-responsive endoplasmic reticulum-resident ubiquitin-like domain member 1 protein [K14027]
122825123: E3 ubiquitin-protein ligase AMFR-like [K10636; EC 2.3.2.36]
stub1 (122822739): E3 ubiquitin-protein ligase CHIP [K09561; EC 2.3.2.27]
122846172: ubiquitin-conjugating enzyme E2 D2-like [K06689; EC 2.3.2.23]
122836765: ubiquitin-conjugating enzyme E2 2-like [K06689; EC 2.3.2.23]
122842124: ubiquitin-conjugating enzyme E2 D2-like isoform X1 [K06689; EC 2.3.2.23]
ube2d2 (122837237): ubiquitin-conjugating enzyme E2 D2 isoform X1 [K06689; EC 2.3.2.23]
ube2d4 (122828059): ubiquitin-conjugating enzyme E2 D4 isoform X1 [K06689; EC 2.3.2.23]
prkn (122842768): E3 ubiquitin-protein ligase parkin [K04556; EC 2.3.2.31]
rbx1 (122822198): E3 ubiquitin-protein ligase RBX1 [K03868; EC 2.3.2.32]
122824392: cullin-1 [K03347]
skp1 (122844692): S-phase kinase-associated protein 1 [K03094]
fbxo2 (122834162): F-box only protein 2 [K10099]
122839561: F-box only protein 6-like [K10100]
122839573: F-box only protein 6-like [K10100]
122839593: F-box only protein 6-like [K10100]

Compounds on the reference map, across all species:
Calcium cation; (Glc)3 (GlcNAc)2 (Man)9 (Asn)1; (Glc)1 (GlcNAc)2 (Man)9 (Asn)1; (GlcNAc)2 (Man)9 (Asn)1; (GlcNAc)2 (Man)5 (Asn)1; (GlcNAc)2 (Man)8 (Asn)1

Related pathways:
N-Glycan biosynthesis; Proteasome; Protein export; Apoptosis
